Transport, Inner Membrane in Streptomyces canus DSM 40275 (part 1 of 2)
Subsystem of EMBL GEMs Streptomyces canus DSM 40275, a genome-scale metabolic model of Streptomyces canus DSM 40275. It holds 167 reactions and 102 genes.
The model file names no subsystems; reactions are grouped by the subsystem or pathway that their identifiers have in BiGG, VMH, KEGG or MetaCyc, so a group may be only a fragment of its pathway.

1. 1,2 diacylglycerol transport via flipping (periplasm to cytoplasm, n-C12:0) (12DGR120tipp)
   1,2-Diacyl-sn-glycerol (didodecanoyl, n-C12:0) [periplasm] -> 1,2-Diacyl-sn-glycerol (didodecanoyl, n-C12:0) [cytosol]

2. 1,2 diacylglycerol transport via flipping (periplasm to cytoplasm, n-C14:1) (12DGR141tipp)
   1,2-Diacyl-sn-glycerol (ditetradec-7-enoyl, n-C14:1) [periplasm] -> 1,2-Diacyl-sn-glycerol (ditetradec-7-enoyl, n-C14:1) [cytosol]

3. 1,2 diacylglycerol transport via flipping (periplasm to cytoplasm, n-C16:0) (12DGR160tipp)
   1,2-Diacyl-sn-glycerol (dihexadecanoyl, n-C16:0) [periplasm] -> 1,2-Diacyl-sn-glycerol (dihexadecanoyl, n-C16:0) [cytosol]

4. 1,2 diacylglycerol transport via flipping (periplasm to cytoplasm, n-C16:1) (12DGR161tipp)
   1,2-Diacyl-sn-glycerol (dihexadec-9-enoyl, n-C16:1) [periplasm] -> 1,2-Diacyl-sn-glycerol (dihexadec-9-enoyl, n-C16:1) [cytosol]

5. 1,2 diacylglycerol transport via flipping (periplasm to cytoplasm, n-C18:0) (12DGR180tipp)
   1,2-Diacyl-sn-glycerol (dioctadecanoyl, n-C18:0) [periplasm] -> 1,2-Diacyl-sn-glycerol (dioctadecanoyl, n-C18:0) [cytosol]

6. 2-Acyl-sn-glycero-3-phosphoethanolamine (n-C14:0) transporter via facilitated diffusion (periplasm) (2AGPE140tipp)
   2-Acyl-sn-glycero-3-phosphoethanolamine (n-C14:0) [periplasm] -> 2-Acyl-sn-glycero-3-phosphoethanolamine (n-C14:0) [cytosol]

7. 2-Acyl-sn-glycero-3-phosphoethanolamine (n-C14:1) transporter via facilitated diffusion (periplasm) (2AGPE141tipp)
   2-Acyl-sn-glycero-3-phosphoethanolamine (n-C14:1) [periplasm] -> 2-Acyl-sn-glycero-3-phosphoethanolamine (n-C14:1) [cytosol]

8. 2-Acyl-sn-glycero-3-phosphoethanolamine (n-C16:0) transporter via facilitated diffusion (periplasm) (2AGPE160tipp)
   2-Acyl-sn-glycero-3-phosphoethanolamine (n-C16:0) [periplasm] -> 2-Acyl-sn-glycero-3-phosphoethanolamine (n-C16:0) [cytosol]

9. 2-Acyl-sn-glycero-3-phosphoethanolamine (n-C16:1) transporter via facilitated diffusion (periplasm) (2AGPE161tipp)
   2-Acyl-sn-glycero-3-phosphoethanolamine (n-C16:1) [periplasm] -> 2-Acyl-sn-glycero-3-phosphoethanolamine (n-C16:1) [cytosol]

10. 2-Acyl-sn-glycero-3-phosphoethanolamine (n-C18:0) transporter via facilitated diffusion (periplasm) (2AGPE180tipp)
   2-Acyl-sn-glycero-3-phosphoethanolamine (n-C18:0) [periplasm] -> 2-Acyl-sn-glycero-3-phosphoethanolamine (n-C18:0) [cytosol]

11. 2-Acyl-sn-glycero-3-phosphoethanolamine (n-C18:1) transporter via facilitated diffusion (periplasm) (2AGPE181tipp)
   2-Acyl-sn-glycero-3-phosphoethanolamine (n-C18:1) [periplasm] -> 2-Acyl-sn-glycero-3-phosphoethanolamine (n-C18:1) [cytosol]

12. 2-Acyl-sn-glycero-3-phosphoglycerol (n-C12:0) transporter via facilitated diffusion (periplasm) (2AGPG120tipp)
   2-Acyl-sn-glycero-3-phosphoglycerol (n-C12:0) [periplasm] -> 2-Acyl-sn-glycero-3-phosphoglycerol (n-C12:0) [cytosol]

13. 2-Acyl-sn-glycero-3-phosphoglycerol (n-C14:0) transporter via facilitated diffusion (periplasm) (2AGPG140tipp)
   2-Acyl-sn-glycero-3-phosphoglycerol (n-C14:0) [periplasm] -> 2-Acyl-sn-glycero-3-phosphoglycerol (n-C14:0) [cytosol]

14. 2-Acyl-sn-glycero-3-phosphoglycerol (n-C14:1) transporter via facilitated diffusion (periplasm) (2AGPG141tipp)
   2-Acyl-sn-glycero-3-phosphoglycerol (n-C14:1) [periplasm] -> 2-Acyl-sn-glycero-3-phosphoglycerol (n-C14:1) [cytosol]

15. 2-Acyl-sn-glycero-3-phosphoglycerol (n-C16:0) transporter via facilitated diffusion (periplasm) (2AGPG160tipp)
   2-Acyl-sn-glycero-3-phosphoglycerol (n-C16:0) [periplasm] -> 2-Acyl-sn-glycero-3-phosphoglycerol (n-C16:0) [cytosol]

16. 2-Acyl-sn-glycero-3-phosphoglycerol (n-C16:1) transporter via facilitated diffusion (periplasm) (2AGPG161tipp)
   2-Acyl-sn-glycero-3-phosphoglycerol (n-C16:1) [periplasm] -> 2-Acyl-sn-glycero-3-phosphoglycerol (n-C16:1) [cytosol]

17. 2-Acyl-sn-glycero-3-phosphoglycerol (n-C18:0) transporter via facilitated diffusion (periplasm) (2AGPG180tipp)
   2-Acyl-sn-glycero-3-phosphoglycerol (n-C18:0) [periplasm] -> 2-Acyl-sn-glycero-3-phosphoglycerol (n-C18:0) [cytosol]

18. 2-Acyl-sn-glycero-3-phosphoglycerol (n-C18:1) transporter via facilitated diffusion (periplasm) (2AGPG181tipp)
   2-Acyl-sn-glycero-3-phosphoglycerol (n-C18:1) [periplasm] -> 2-Acyl-sn-glycero-3-phosphoglycerol (n-C18:1) [cytosol]

19. 2DHGLCNkt tpp (2DHGLCNkt_tpp)
   H+ [periplasm] + 2-Dehydro-D-gluconate [periplasm] -> H+ [cytosol] + 2-Dehydro-D-gluconate [cytosol]

20. 4-hydroxybenzoaldehyde transport in via proton symport  (periplasm) (4HBALDt2pp)
   H+ [periplasm] + 4-Hydroxybenzaldehyde [periplasm] -> H+ [cytosol] + 4-Hydroxybenzaldehyde [cytosol]

21. 4 hydroxyphenylacetate transport in via proton symport periplasm (4HOXPACt2pp)
   H+ [periplasm] + 4-Hydroxyphenylacetate [periplasm] -> H+ [cytosol] + 4-Hydroxyphenylacetate [cytosol]
   Genes: WP_062048230.1

22. 4-hydroxy-L-threonine transport (4HTHRtrpp)
   H+ [periplasm] + 4-Hydroxy-L-threonine [periplasm] <-> 4-Hydroxy-L-threonine [cytosol] + H+ [cytosol]

23. Acetate reversible transport via proton symport (periplasm) (ACt2rpp)
   Acetate [periplasm] + H+ [periplasm] <-> Acetate [cytosol] + H+ [cytosol]
   Genes: WP_062046997.1 or WP_062051017.1

24. Na+/Acetate symport (periplasm) (ACt4pp)
   Acetate [periplasm] + Sodium [periplasm] <-> Acetate [cytosol] + Sodium [cytosol]
   Genes: WP_062046997.1

25. Adenine transport via proton symport (reversible) (periplasm) (ADEt2rpp)
   Adenine [periplasm] + H+ [periplasm] <-> Adenine [cytosol] + H+ [cytosol]
   Genes: WP_062044648.1

26. Adenosine transport in via proton symport (periplasm) (ADNt2pp)
   Adenosine [periplasm] + H+ [periplasm] <-> Adenosine [cytosol] + H+ [cytosol]

27. 2-oxoglutarate reversible transport via symport (periplasm) (AKGt2rpp)
   2-Oxoglutarate [periplasm] + H+ [periplasm] <-> 2-Oxoglutarate [cytosol] + H+ [cytosol]
   Genes: WP_062047970.1

28. D-alanyl-D-alanine (DalaDala) transport via ABC system (periplasm) (ALAALAabcpp)
   ATP [cytosol] + H2O [cytosol] + D-Alanyl-D-alanine [periplasm] -> ADP [cytosol] + D-Alanyl-D-alanine [cytosol] + H+ [cytosol] + Phosphate [cytosol]
   Genes: OHT68_RS42190 [WP_059207347_1] and WP_062046051.1 and WP_062046052.1 and WP_062047440.1 and WP_062052396.1

29. Allantoin transport in via proton symport (periplasm) (ALLTNt2rpp)
   Allantoin [periplasm] + H+ [periplasm] <-> Allantoin [cytosol] + H+ [cytosol]
   Genes: WP_062038204.1

30. L-asparagine reversible transport via proton symport (periplasm) (ASNt2rpp)
   L-Asparagine [periplasm] + H+ [periplasm] <-> L-Asparagine [cytosol] + H+ [cytosol]
   Genes: WP_062050157.1

31. Arsenite efflux via ATP hydrolysis (periplasm) (ASO3t8pp), EC 3.6.3.16
   Arsenite [cytosol] + ATP [cytosol] + H2O [cytosol] -> ADP [cytosol] + H+ [cytosol] + Phosphate [cytosol] + Arsenite [periplasm]
   Genes: WP_079162787.1

32. Arsenate reversible transport via symport (periplasm) (ASO4rt2rpp)
   H+ [periplasm] + Arsenate [periplasm] <-> Arsenate [cytosol] + H+ [cytosol]
   Genes: WP_062051868.1

33. Aspartate transport via proton symport (2 H) (periplasm) (ASPt2_2pp)
   L-Aspartate [periplasm] + 2 H+ [periplasm] -> L-Aspartate [cytosol] + 2 H+ [cytosol]
   Genes: WP_062051017.1

34. Butanesulfonate transport via ABC system (periplasm) (BUTSO3abcpp)
   ATP [cytosol] + H2O [cytosol] + Butanesulfonate [periplasm] -> ADP [cytosol] + Butanesulfonate [cytosol] + H+ [cytosol] + Phosphate [cytosol]
   Genes: (WP_057611049.1 and WP_062036400.1 and WP_062036402.1) or (WP_062043454.1 and WP_062043460.1 and WP_062051031.1) or (WP_062043460.1 and WP_062051027.1 and WP_062051031.1)

35. Butyrate transport via proton symport, reversible (periplasm) (BUTt2rpp)
   Butyrate (n-C4:0) [periplasm] + H+ [periplasm] <-> Butyrate (n-C4:0) [cytosol] + H+ [cytosol]
   Genes: WP_062046997.1

36. Butyrate transport via sodium symport (periplasm) (BUTt4pp)
   Butyrate (n-C4:0) [periplasm] + Sodium [periplasm] -> Butyrate (n-C4:0) [cytosol] + Sodium [cytosol]
   Genes: WP_062046997.1

37. Benzoate transport in via proton symport (periplasm) (BZt1pp)
   H+ [periplasm] + Benzoate [periplasm] -> H+ [cytosol] + Benzoate [cytosol]
   Genes: WP_062049023.1 or WP_062051017.1

38. Calcium transport via ABC system (periplasm) (CA2abcpp), EC 3.6.3.8
   ATP [cytosol] + H2O [cytosol] + Calcium [periplasm] -> ADP [cytosol] + Calcium [cytosol] + H+ [cytosol] + Phosphate [cytosol]
   Genes: WP_062044652.1

39. L-Cysteinylglycine (Cys-Gly) transport via ABC system (periplasm) (CGLYabcpp)
   ATP [cytosol] + H2O [cytosol] + Cys-Gly [periplasm] -> ADP [cytosol] + Cys-Gly [cytosol] + H+ [cytosol] + Phosphate [cytosol]
   Genes: OHT68_RS42190 [WP_059207347_1] and WP_062046051.1 and WP_062046052.1 and WP_062047440.1 and WP_062052396.1

40. CO2 transporter via diffusion (periplasm) (CO2tpp)
   CO2 [periplasm] <-> CO2 [cytosol]
   Genes: none (spontaneous)

41. D-carnitine outward transport (H+ antiport) (CRNDt2rpp)
   D-Carnitine [periplasm] + H+ [periplasm] <-> D-Carnitine [cytosol] + H+ [cytosol]
   Genes: WP_062042402.1

42. L-carnitine outward transport (H+ antiport) (CRNt2rpp)
   L-Carnitine [periplasm] + H+ [periplasm] <-> L-Carnitine [cytosol] + H+ [cytosol]
   Genes: WP_062042402.1

43. Crotonobetaine transport via ABC system (periplasm) (CTBTabcpp)
   ATP [cytosol] + H2O [cytosol] + Crotonobetaine [periplasm] -> ADP [cytosol] + Crotonobetaine [cytosol] + H+ [cytosol] + Phosphate [cytosol]

44. Cronobetaine outward transport (H+ antiport) (CTBTt2rpp)
   Crotonobetaine [periplasm] + H+ [periplasm] <-> Crotonobetaine [cytosol] + H+ [cytosol]
   Genes: WP_062042402.1

45. L-cysteine uptake via ABC system (periplasm) (CYSabcpp), EC 3.6.3.21
   ATP [cytosol] + H2O [cytosol] + L-Cysteine [periplasm] -> ADP [cytosol] + L-Cysteine [cytosol] + H+ [cytosol] + Phosphate [cytosol]
   Genes: WP_062046155.1 and WP_062048968.1 and WP_079163194.1

46. Cytidine transport in via proton symport (periplasm) (CYTDt2pp)
   Cytidine [periplasm] + H+ [periplasm] <-> Cytidine [cytosol] + H+ [cytosol]

47. Deoxyadenosine transport in via proton symport (periplasm) (DADNt2pp)
   Deoxyadenosine [periplasm] + H+ [periplasm] -> Deoxyadenosine [cytosol] + H+ [cytosol]

48. D-alanine transport in via proton symport (periplasm) (DALAt2pp)
   D-Alanine [periplasm] + H+ [periplasm] -> D-Alanine [cytosol] + H+ [cytosol]
   Genes: WP_079162757.1

49. D-lactate transport via proton symport (periplasm) (D_LACt2pp)
   H+ [periplasm] + D-Lactate [periplasm] <-> H+ [cytosol] + D-Lactate [cytosol]
   Genes: WP_062043828.1

50. Deoxy D ribose transport via proton symport periplasm (DRIBtpp)
   H+ [periplasm] + Deoxyribose [periplasm] <-> H+ [cytosol] + Deoxyribose [cytosol]

51. 1-deoxy-d-xyluose transport (DXYLUDtpp)
   H+ [periplasm] + 1-deoxy-D-xylulose [periplasm] -> 1-deoxy-D-xylulose [cytosol] + H+ [cytosol]

52. Ethanesulfonate transport via ABC system (periplasm) (ETHSO3abcpp)
   ATP [cytosol] + H2O [cytosol] + Ethanesulfonate [periplasm] -> ADP [cytosol] + Ethanesulfonate [cytosol] + H+ [cytosol] + Phosphate [cytosol]
   Genes: (WP_057611049.1 and WP_062036400.1 and WP_062036402.1) or (WP_062039857.1 and WP_062041867.1 and WP_062047940.1) or (WP_062043454.1 and WP_062043460.1 and WP_062051031.1) or (WP_062043460.1 and WP_062051027.1 and WP_062051031.1)

53. Ethanol reversible transport via diffusion (periplasm) (ETOHtrpp)
   Ethanol [periplasm] <-> Ethanol [cytosol]
   Genes: none (spontaneous)

54. Iron (II) transport via ABC system (GTP) (periplasm) (FE2Gabcpp)
   GTP [cytosol] + H2O [cytosol] + Fe2+ [periplasm] -> Fe2+ [cytosol] + GDP [cytosol] + H+ [cytosol] + Phosphate [cytosol]
   Genes: WP_059205362.1

55. Iron (III) transport via ABC system (GTP) (periplasm) (FE3Gabcpp)
   GTP [cytosol] + H2O [cytosol] + Fe3+ [periplasm] -> Fe3+ [cytosol] + GDP [cytosol] + H+ [cytosol] + Phosphate [cytosol]
   Genes: WP_059205362.1

56. Enterochelin transport2 via ABC system periplasm (FEENTER2tpp)
   ATP [cytosol] + Enterochelin [cytosol] + H2O [cytosol] -> ADP [cytosol] + H+ [cytosol] + Phosphate [cytosol] + Enterochelin [periplasm]
   Genes: WP_062049569.1

57. Enterochelin transport (secretion) (FEENTERtpp)
   Enterochelin [cytosol] + H+ [periplasm] -> H+ [cytosol] + Enterochelin [periplasm]
   Genes: WP_062038888.1

58. Formamide transport (FOAMtrpp)
   Formamide [cytosol] <-> Formamide [periplasm]

59. Fumarate transport via proton symport (2 H) (periplasm) (FUMt2_2pp)
   Fumarate [periplasm] + 2 H+ [periplasm] -> Fumarate [cytosol] + 2 H+ [cytosol]
   Genes: WP_062051017.1

60. Sn-glycerol-3-phosphocholine transport via ABC system (periplasm) (G3PCabcpp)
   ATP [cytosol] + H2O [cytosol] + Sn-Glycero-3-phosphocholine [periplasm] -> ADP [cytosol] + Sn-Glycero-3-phosphocholine [cytosol] + H+ [cytosol] + Phosphate [cytosol]
   Genes: (WP_059205151.1 and WP_062036436.1 and WP_062045407.1 and WP_062048864.1) or (WP_059205151.1 and WP_062039322.1 and WP_062045407.1 and WP_062048864.1) or (WP_059205151.1 and WP_062045407.1 and WP_062047912.1 and WP_062048864.1) or (WP_062036436.1 and WP_062045407.1 and WP_062048864.1 and WP_062051114.1) or (WP_062045407.1 and WP_062047912.1 and WP_062048864.1 and WP_062051114.1)

61. Sn-glycerol-3-phosphoethanolamine transport via ABC system (periplasm) (G3PEabcpp)
   ATP [cytosol] + H2O [cytosol] + Sn-Glycero-3-phosphoethanolamine [periplasm] -> ADP [cytosol] + Sn-Glycero-3-phosphoethanolamine [cytosol] + H+ [cytosol] + Phosphate [cytosol]
   Genes: (WP_059205151.1 and WP_062036436.1 and WP_062045407.1 and WP_062048864.1) or (WP_059205151.1 and WP_062039322.1 and WP_062045407.1 and WP_062048864.1) or (WP_059205151.1 and WP_062045407.1 and WP_062047912.1 and WP_062048864.1) or (WP_062036436.1 and WP_062045407.1 and WP_062048864.1 and WP_062051114.1) or (WP_062045407.1 and WP_062047912.1 and WP_062048864.1 and WP_062051114.1)

62. Sn-glycerol-3-phosphoglycerol transport via ABC system (periplasm) (G3PGabcpp)
   ATP [cytosol] + H2O [cytosol] + Glycerophosphoglycerol [periplasm] -> ADP [cytosol] + Glycerophosphoglycerol [cytosol] + H+ [cytosol] + Phosphate [cytosol]
   Genes: (WP_059205151.1 and WP_062036436.1 and WP_062045407.1 and WP_062048864.1) or (WP_059205151.1 and WP_062039322.1 and WP_062045407.1 and WP_062048864.1) or (WP_059205151.1 and WP_062045407.1 and WP_062047912.1 and WP_062048864.1) or (WP_062036436.1 and WP_062045407.1 and WP_062048864.1 and WP_062051114.1) or (WP_062045407.1 and WP_062047912.1 and WP_062048864.1 and WP_062051114.1)

63. D-galactose transport via ABC system (periplasm) (GALabcpp), EC 3.6.3.17
   ATP [cytosol] + H2O [cytosol] + D-Galactose [periplasm] -> ADP [cytosol] + D-Galactose [cytosol] + H+ [cytosol] + Phosphate [cytosol]
   Genes: (WP_062042623.1 and WP_062042626.1 and WP_062042629.1 and WP_062042632.1) or (WP_062042623.1 and WP_062042626.1 and WP_062042632.1 and WP_063805510.1)

64. D-galactose transport in via proton symport (periplasm) (GALt2pp)
   D-Galactose [periplasm] + H+ [periplasm] -> D-Galactose [cytosol] + H+ [cytosol]
   Genes: WP_062045765.1

65. D-gluconate transport via proton symport, reversible (periplasm) (GLCNt2rpp)
   D-Gluconate [periplasm] + H+ [periplasm] <-> D-Gluconate [cytosol] + H+ [cytosol]
   Genes: WP_062045364.1 or WP_062050499.1

66. D-glucose transport in via proton symport (periplasm) (GLCt2pp)
   D-Glucose [periplasm] + H+ [periplasm] -> D-Glucose [cytosol] + H+ [cytosol]
   Genes: WP_062045765.1 or WP_062045811.1

67. Glycine betaine transport via proton symport (periplasm) (GLYBt2pp)
   Glycine betaine [periplasm] + H+ [periplasm] -> Glycine betaine [cytosol] + H+ [cytosol]
   Genes: WP_062042402.1

68. Sn-Glycerol 3-phosphate transport via ABC system (periplasm) (GLYC3Pabcpp), EC 3.6.3.20
   ATP [cytosol] + H2O [cytosol] + Glycerol 3-phosphate [periplasm] -> ADP [cytosol] + Glycerol 3-phosphate [cytosol] + H+ [cytosol] + Phosphate [cytosol]
   Genes: (WP_059205151.1 and WP_062036436.1 and WP_062045407.1 and WP_062048864.1) or (WP_059205151.1 and WP_062039322.1 and WP_062045407.1 and WP_062048864.1) or (WP_059205151.1 and WP_062045407.1 and WP_062047912.1 and WP_062048864.1) or (WP_062036436.1 and WP_062045407.1 and WP_062048864.1 and WP_062051114.1) or (WP_062045407.1 and WP_062047912.1 and WP_062048864.1 and WP_062051114.1)

69. Glycolate transport via proton symport, reversible (periplasm) (GLYCLTt2rpp)
   Glycolate [periplasm] + H+ [periplasm] <-> Glycolate [cytosol] + H+ [cytosol]
   Genes: WP_062043828.1

70. Glycerol transport via channel (periplasm) (GLYCtpp)
   Glycerol [cytosol] <-> Glycerol [periplasm]
   Genes: none (spontaneous)

71. Guanosine transport in via proton symport (periplasm) (GSNt2pp)
   Guanosine [periplasm] + H+ [periplasm] -> Guanosine [cytosol] + H+ [cytosol]

72. Reduced glutathione via ABC system (periplasm) (GTHRDabcpp)
   ATP [cytosol] + H2O [cytosol] + Reduced glutathione [periplasm] -> ADP [cytosol] + Reduced glutathione [cytosol] + H+ [cytosol] + Phosphate [cytosol]
   Genes: (WP_062036312.1 and WP_062045728.1 and WP_062046086.1 and WP_062046088.1) or (WP_062036312.1 and WP_062045728.1 and WP_062046088.1 and WP_062046665.1)

73. Guanine transport in via proton symport (periplasm) (GUAt2pp)
   Guanine [periplasm] + H+ [periplasm] -> Guanine [cytosol] + H+ [cytosol]
   Genes: WP_062044648.1

74. H2O transport via diffusion (periplasm) (H2Otpp)
   H2O [periplasm] <-> H2O [cytosol]
   Genes: none (spontaneous)

75. Hydrogen transport diffusion (periplasm) (H2tpp)
   H2 [periplasm] <-> H2 [cytosol]
   Genes: none (spontaneous)

76. Hexanoate transport via proton symport, reversible (periplasm) (HEXt2rpp)
   H+ [periplasm] + Hexanoate (n-C6:0) [periplasm] <-> H+ [cytosol] + Hexanoate (n-C6:0) [cytosol]

77. L-histidine transport via ABC system (periplasm) (HISabcpp), EC 3.6.3.21
   ATP [cytosol] + H2O [cytosol] + L-Histidine [periplasm] -> ADP [cytosol] + H+ [cytosol] + L-Histidine [cytosol] + Phosphate [cytosol]
   Genes: WP_062046154.1 and WP_062046155.1

78. Hypoxanthine transport in via proton symport (periplasm) (HXANt2pp)
   H+ [periplasm] + Hypoxanthine [periplasm] -> H+ [cytosol] + Hypoxanthine [cytosol]
   Genes: WP_062044648.1

79. ICITt kt (ICITt_kt)
   H+ [periplasm] + Isocitrate [periplasm] <-> H+ [cytosol] + Isocitrate [cytosol]
   Genes: WP_062042879.1

80. L-isoleucine transport via ABC system (periplasm) (ILEabcpp)
   ATP [cytosol] + H2O [cytosol] + L-Isoleucine [periplasm] -> ADP [cytosol] + H+ [cytosol] + L-Isoleucine [cytosol] + Phosphate [cytosol]
   Genes: (WP_062036822.1 and WP_062038156.1 and WP_062038158.1 and WP_062038160.1 and WP_062038953.1) or (WP_062036822.1 and WP_062038156.1 and WP_062038158.1 and WP_062038953.1 and WP_062049871.1) or (WP_062038154.1 and WP_062038156.1 and WP_062038158.1 and WP_062038160.1 and WP_062038953.1)

81. Na+/myo-inositol symporter (periplasm) (INOSTt4pp)
   Myo-Inositol [periplasm] + Sodium [periplasm] -> Myo-Inositol [cytosol] + Sodium [cytosol]
   Genes: WP_062044153.1

82. Isethionate transport via ABC system (periplasm) (ISETACabcpp)
   ATP [cytosol] + H2O [cytosol] + Isethionic acid [periplasm] -> ADP [cytosol] + H+ [cytosol] + Isethionic acid [cytosol] + Phosphate [cytosol]
   Genes: (WP_057611049.1 and WP_062036400.1 and WP_062036402.1) or (WP_062039857.1 and WP_062041867.1 and WP_062047940.1) or (WP_062043454.1 and WP_062043460.1 and WP_062051031.1) or (WP_062043460.1 and WP_062051027.1 and WP_062051031.1)

83. Lactose transport via proton aniport (periplasm) (LCTSt3ipp)
   Lactose [cytosol] + H+ [periplasm] -> H+ [cytosol] + Lactose [periplasm]
   Genes: WP_079163233.1

84. L-cysteate transport via ABC system (periplasm) (LCYSTabcpp)
   ATP [cytosol] + H2O [cytosol] + L-Cysteate [periplasm] -> ADP [cytosol] + H+ [cytosol] + Phosphate [cytosol] + L-Cysteate [cytosol]
   Genes: WP_057611049.1 and WP_062036400.1 and WP_062036402.1

85. L-leucine transport via ABC system (periplasm) (LEUabcpp)
   ATP [cytosol] + H2O [cytosol] + L-Leucine [periplasm] -> ADP [cytosol] + H+ [cytosol] + L-Leucine [cytosol] + Phosphate [cytosol]
   Genes: (WP_062036822.1 and WP_062038156.1 and WP_062038158.1 and WP_062038953.1) or (WP_062036822.1 and WP_062038156.1 and WP_062038158.1 and WP_062038160.1 and WP_062038953.1) or (WP_062036822.1 and WP_062038156.1 and WP_062038158.1 and WP_062038953.1 and WP_062049871.1) or (WP_062038154.1 and WP_062038156.1 and WP_062038158.1 and WP_062038160.1 and WP_062038953.1)

86. L-lactate reversible transport via proton symport (periplasm) (L_LACt2rpp)
   H+ [periplasm] + L-Lactate [periplasm] <-> H+ [cytosol] + L-Lactate [cytosol]
   Genes: WP_062043828.1

87. D-Malate transport via proton symport (2 H) (periplasm) (MALDt2_2pp)
   2 H+ [periplasm] + D-Malate [periplasm] -> 2 H+ [cytosol] + D-Malate [cytosol]
   Genes: WP_062051017.1

88. Malate transport via proton symport (2 H) (periplasm) (MALt2_2pp)
   2 H+ [periplasm] + L-Malate [periplasm] -> 2 H+ [cytosol] + L-Malate [cytosol]
   Genes: WP_062051017.1